CDP-diacylglycerol biosynthesis in Martinezella miluonensis

Class: Phospholipid metabolism. Proteins placed by automatic annotation (unreviewed entries).

Sub-pathway: CDP-diacylglycerol from sn-glycerol 3-phosphate
Step 3 of 3: phosphatidate cytidylyltransferase (EC 2.7.7.41). Genes: GA0061102_1004265 (A0A1C3UNC1)
  a 1,2-diacyl-sn-glycero-3-phosphate + CTP + H(+) = a CDP-1,2-diacyl-sn-glycerol + diphosphate [RHEA:16229]
